Alpha-ribazole biosynthesis in Acinetobacter rudis CIP 110305

Class: Nucleoside biosynthesis. Proteins placed by automatic annotation (unreviewed entries).

Sub-pathway: alpha-ribazole from 5,6-dimethylbenzimidazole
Step 1 of 2: nicotinate-nucleotide--dimethylbenzimidazole phosphoribosyltransferase (EC 2.4.2.21). Genes: cobT (F945_02261, S3MVW4)
  5,6-dimethylbenzimidazole + nicotinate beta-D-ribonucleotide = alpha-ribazole 5'-phosphate + nicotinate + H(+) [RHEA:11196]
